A KEGG organism pathway
Organism: Leishmania martiniquensis (Eukaryotes > Protists > Euglenozoa > Kinetoplasts)
Genes are placed on KEGG's reference pathway by orthology. The organism may not use every step.

[Reaction sequence 1 (genes listed for only part of it)]
1) sn-Glycerol 3-phosphate => 1-Acyl-sn-glycerol 3-phosphate. sn-Glycerol 3-phosphate + Acyl-CoA <=> 1-Acyl-sn-glycerol 3-phosphate + CoA (R00851, EC 2.3.1.15). Catalysed by glycerol-3-phosphate O-acyltransferase / dihydroxyacetone phosphate acyltransferase: LSCM1_08048 (92517903).
2) 1-Acyl-sn-glycerol 3-phosphate => Phosphatidate. Reaction R02241. No gene is listed for this step.
3) Phosphatidate => 1,2-Diacyl-sn-glycerol. Phosphatidate + H2O <=> 1,2-Diacyl-sn-glycerol + Orthophosphate (R02239, EC 3.1.3.4). Catalysed by phospholipid phosphatase: LSCM1_06689 (92516611); phosphatidate phosphatase LPIN: LSCM1_07991 (92517850).
4) 1,2-Diacyl-sn-glycerol => Triacylglycerol. Reaction R02251. No gene is listed for this step.

[Further reactions]
  1-Acylglycerol => Glycerol. 1-Acylglycerol + H2O <=> Glycerol + Fatty acid (R01351, EC 3.1.1.23). Catalysed by acylglycerol lipase: LSCM1_01409 (92511536).
  Glycerol => sn-Glycerol 3-phosphate. ATP + Glycerol <=> ADP + sn-Glycerol 3-phosphate (R00847, EC 2.7.1.30). Catalysed by glycerol kinase: LSCM1_01066 (92511204).
  1-Acylglycerol => 1,2-Diacyl-sn-glycerol. Acyl-CoA + 1-Acylglycerol <=> CoA + 1,2-Diacyl-sn-glycerol (R03755, EC 2.3.1.22). Catalysed by 2-acylglycerol O-acyltransferase 2: LSCM1_05379 (92515358).
  1,2-Diacyl-sn-glycerol => Phosphatidate. ATP + 1,2-Diacyl-sn-glycerol <=> ADP + Phosphatidate (R02240, EC 2.7.1.107). Catalysed by diacylglycerol kinase (ATP): LSCM1_01298 (92511432).
  1,2-Diacyl-sn-glycerol => Triacylglycerol. Phospholipid + 1,2-Diacyl-sn-glycerol <=> Lysophospholipid + Triacylglycerol (R05333, EC 2.3.1.158). Catalysed by phospholipid:diacylglycerol acyltransferase: LSCM1_07627 (92517503).
  1-Acylglycerol => 1,2-Diacyl-sn-glycerol. 2,3-Dehydroacyl-CoA + 1-Acylglycerol <=> CoA + 1,2-Diacyl-sn-glycerol (R03756, EC 2.3.1.22). Catalysed by 2-acylglycerol O-acyltransferase 2: LSCM1_05379.
  Glycerone => Glycerone phosphate. ATP + Glycerone <=> ADP + Glycerone phosphate (R01011, EC 2.7.1.29). Catalysed by triose/dihydroxyacetone kinase / FAD-AMP lyase (cyclizing): LSCM1_07040 (92516943).
  D-Glyceraldehyde <=> D-Glycerate. D-Glyceraldehyde + NAD+ + H2O <=> D-Glycerate + NADH + H+ (R01752, EC 1.2.1.3). Catalysed by aldehyde dehydrogenase (NAD+): LSCM1_05316 (92515299).
  Glycerol <=> D-Glyceraldehyde. Glycerol + NADP+ <=> D-Glyceraldehyde + NADPH + H+ (R01041, EC 1.1.1.2). Catalysed by alcohol dehydrogenase (NADP+): LSCM1_06034 (92515979).

This pathway is Glycerolipid metabolism - Leishmania martiniquensis.
KEGG pathway lmat00561
Class: Metabolism > Lipid metabolism
